Pathway: Ribosome - Enterobacter sp. FY-07
KEGG pathway enf03010
Organism: Enterobacter sp. FY-07 (Prokaryotes > Bacteria > Enterobacteria > Enterobacter)
Genes are placed on KEGG's reference pathway by orthology. The organism may not use every step.
Class: Genetic Information Processing > Translation

## Genes
- AKI40_2396: 30S ribosomal protein S1 [K02945]
- rpsB (AKI40_4122): 30S ribosomal protein S2 [K02967]
- rpsC (AKI40_0477): 30S ribosomal protein S3 [K02982]
- rpsD (AKI40_0496): 30S ribosomal protein S4 [K02986]
- rpsE (AKI40_0489): 30S ribosomal protein S5 [K02988]
- rpsF (AKI40_4503): 30S ribosomal protein S6 [K02990]
- AKI40_0460: 30S ribosomal protein S7 [K02992]
- rpsH (AKI40_0486): 30S ribosomal protein S8 [K02994]
- rpsI (AKI40_0557): 30S ribosomal protein S9 [K02996]
- rpsJ (AKI40_0469): 30S ribosomal protein S10 [K02946]
- rpsK (AKI40_0495): 30S ribosomal protein S11 [K02948]
- rpsL (AKI40_0459): 30S ribosomal protein S12 [K02950]
- rpsM (AKI40_0494): 30S ribosomal protein S13 [K02952]
- rpsN (AKI40_0485): 30S ribosomal protein S14 [K02954]
- rpsO (AKI40_0610): 30S ribosomal protein S15 [K02956]
- rpsP (AKI40_1232): 30S ribosomal protein S16 [K02959]
- rpsQ (AKI40_0480): 30S ribosomal protein S17 [K02961]
- AKI40_4501: 30S ribosomal protein S18 [K02963]
- AKI40_0475: 30S ribosomal protein S19 [K02965]
- rpsT (AKI40_4250): 30S ribosomal protein S20 [K02968]
- AKI40_0685: 30S ribosomal protein S21 [K02970]
- rplA (AKI40_4732): 50S ribosomal protein L1 [K02863]
- AKI40_0474: 50S ribosomal protein L2 [K02886]
- AKI40_0470: 50S ribosomal protein L3 [K02906]
- rplD (AKI40_0471): 50S ribosomal protein L4 [K02926]
- AKI40_0484: 50S ribosomal protein L5 [K02931]
- rplF (AKI40_0487): 50S ribosomal protein L6 [K02933]
- rplL (AKI40_4729): 50S ribosomal protein L7/L12 [K02935]
- rplI (AKI40_4500): 50S ribosomal protein L9 [K02939]
- AKI40_4730: 50S ribosomal protein L10 [K02864]
- rplK (AKI40_4733): 50S ribosomal protein L11 [K02867]
- AKI40_0556: 50S ribosomal protein L13 [K02871]
- rplN (AKI40_0481): 50S ribosomal protein L14 [K02874]
- AKI40_0491: 50S ribosomal protein L15 [K02876]
- AKI40_0478: 50S ribosomal protein L16 [K02878]
- AKI40_0498: 50S ribosomal protein L17 [K02879]
- rplR (AKI40_0488): 50S ribosomal protein L18 [K02881]
- AKI40_1235: 50S ribosomal protein L19 [K02884]
- AKI40_2752: 50S ribosomal protein L20 [K02887]
- rplU (AKI40_0591): 50S ribosomal protein L21 [K02888]
- rplV (AKI40_0476): 50S ribosomal protein L22 [K02890]
- rplW (AKI40_0472): 50S ribosomal protein L23 [K02892]
- rplX (AKI40_0482): 50S ribosomal protein L24 [K02895]
- rplY (AKI40_1629): Ribosomal protein L25-like protein [K02897]
- AKI40_0592: 50S ribosomal protein L27 [K02899]
- AKI40_0114: 50S ribosomal protein L28 [K02902]
- rpmC (AKI40_0479): 50S ribosomal protein L29 [K02904]
- AKI40_0490: 50S ribosomal protein L30 [K02907]
- AKI40_4846: 50S ribosomal protein L31 [K02909]
- AKI40_3854: 50S ribosomal protein L31 [K02909]
- rpmF (AKI40_2610): 50S ribosomal protein L32 [K02911]
- AKI40_4977: 50S ribosomal protein L34 [K02914]
- rpmI (AKI40_2751): 50S ribosomal protein L35 [K02916]
- rpmJ (AKI40_0493): 50S ribosomal protein L36 1 [K02919]
- AKI40_3853: 50S ribosomal protein L36 2 [K02919]
- AKI40_r010: 16S ribosomal RNA [K01977]
- AKI40_r013: 16S ribosomal RNA [K01977]
- AKI40_r016: 16S ribosomal RNA [K01977]
- AKI40_r022: 16S ribosomal RNA [K01977]
- AKI40_r019: 16S ribosomal RNA [K01977]
- AKI40_r001: 16S ribosomal RNA [K01977]
- AKI40_r005: 16S ribosomal RNA [K01977]
- AKI40_r018: 23S ribosomal RNA [K01980]
- AKI40_r012: 23S ribosomal RNA [K01980]
- AKI40_r002: 23S ribosomal RNA [K01980]
- AKI40_r009: 23S ribosomal RNA [K01980]
- AKI40_r021: 23S ribosomal RNA [K01980]
- AKI40_r015: 23S ribosomal RNA [K01980]
- AKI40_r006: 23S ribosomal RNA [K01980]
- AKI40_r020: 5S ribosomal RNA [K01985]
- AKI40_r004: 5S ribosomal RNA [K01985]
- AKI40_r003: 5S ribosomal RNA [K01985]
- AKI40_r007: 5S ribosomal RNA [K01985]
- AKI40_r008: 5S ribosomal RNA [K01985]
- AKI40_r011: 5S ribosomal RNA [K01985]
- AKI40_r014: 5S ribosomal RNA [K01985]
- AKI40_r017: 5S ribosomal RNA [K01985]
